Mycobactin biosynthesis in Actinacidiphila paucisporea

Class: Siderophore biosynthesis. Proteins placed by automatic annotation (unreviewed entries).

Other members. Genes: SAMN05216499_12939 (A0A1M7Q5J5)
